One subsystem of EMBL GEMs Halanaerobium saccharolyticum subsp saccharolyticum DSM 6643 type strain DSM 6643, a genome-scale metabolic model of Halanaerobium saccharolyticum subsp saccharolyticum DSM 6643 type strain DSM 6643: 6 reactions and 11 genes.
The model file names no subsystems; reactions are grouped by the subsystem or pathway that their identifiers have in BiGG, VMH, KEGG or MetaCyc, so a group may be only a fragment of its pathway.

reaction | equation | compartment | EC | gene rule | PMID
Quinon:iron(III) oxidoreductase | 2 Fe3+ [extracellular space] + Ubiquinol [cytosol] → 2 Fe2+ [extracellular space] + 2 H+ [extracellular space] + Ubiquinone [cytosol] | several | - | - | -
NAD:FAD oxidoreductase | FADH2 + 2 NAD+ + Ferredoxin (reduced form 4:2) ⇌ FAD + 2 NADH + Ferredoxin (oxidized form 4:2) | cytosol | - | WP_005487248.1 and WP_005488137.1 | -
NADH dehydrogenase | 3 H+ [cytosol] + NADH [cytosol] + Ubiquinone [cytosol] → NAD+ [cytosol] + 2 H+ [extracellular space] + Ubiquinol [cytosol] | several | - | WP_005487093.1 or WP_005487324.1 or WP_005487325.1 or WP_005489983.1 | -
Succinate dehydrogenase cytochrome b | FADH2 + Ubiquinone → FAD + Ubiquinol | cytosol | - | WP_005487583.1 or WP_005487585.1 | -
Rubredoxin oxidoreductase | NADH + 2 Rubredoxin oxidized → H+ + NAD+ + 2 Rubredoxin reduced | cytosol | - | WP_005488503.1 and WP_005490368.1 | -
Rubredoxin oxygen reductase | 4 H+ + O2 + 4 Rubredoxin reduced → 2 H2O + 4 Rubredoxin oxidized | cytosol | - | WP_005488503.1 and WP_040477185.1 | -

Subsystem: Energy Metabolism